Regulon: Aradu.6W7E4 targets
Species: Arachis duranensis
Database: PlantRegMap
Method: promoter motif matches that lie in conserved elements or pass the FunTFBS conservation filter

Targets with a functional binding site (FunTFBS) (67):
Aradu.HX1WS, Aradu.KTC22, Aradu.485JI, Aradu.A6V6U, Aradu.JL25Y, Aradu.53XHN, Aradu.90QAV, Aradu.FNG4G, Aradu.4B23U, Aradu.G7LFF, Aradu.E20QS, Aradu.J45VA, Aradu.WE8ED, Aradu.B16XA, Aradu.RA1LP, Aradu.GM9GK, Aradu.Q8PZQ, Aradu.QH3G4, Aradu.7433T, Aradu.HVZ6R, Aradu.ZE58H, Aradu.J9KV2, Aradu.M6G8C, Aradu.WF6VN, Aradu.2YS2L,
Aradu.8P6N6, Aradu.00XL9, Aradu.27G8H, Aradu.Q60U2, Aradu.HS2VJ, Aradu.L4V0R, Aradu.035RQ, Aradu.Z9NYC, Aradu.J8RW0, Aradu.RCA9S, Aradu.0C0S7, Aradu.0LB5P, Aradu.AQ0NU, Aradu.7SK0N, Aradu.MS406, Aradu.G6T4R, Aradu.DXP84, Aradu.13C05, Aradu.E99UV, Aradu.GM6SU, Aradu.ZC5VT, Aradu.UGC9M, Aradu.D9QX6, Aradu.83Q97, Aradu.AN030,
Aradu.C0QT1, Aradu.C15CQ, Aradu.MRJ6D, Aradu.N8ADY, Aradu.3F6SV, Aradu.7S089, Aradu.R9EDT, Aradu.MS83L, Aradu.P28IF, Aradu.20ZPL, Aradu.R8LP2, Aradu.GRV6E, Aradu.Y4ACF, Aradu.N2JPS, Aradu.LV4I2, Aradu.C65VQ, Aradu.4W6HY

Targets with a motif in a conserved element (221):
Aradu.USI0I, Aradu.Q44R1, Aradu.WJZ76, Aradu.RMG12, Aradu.XB78N, Aradu.RY9LY, Aradu.4A8A2, Aradu.6G002, Aradu.L0ZRS, Aradu.BD3QD, Aradu.S2VPA, Aradu.N68GL, Aradu.L9N61, Aradu.63LR3, Aradu.TQ3RZ, Aradu.DGR2N, Aradu.E177P, Aradu.CGH4K, Aradu.6JU5H, Aradu.IWK7R, Aradu.F6Z4G, Aradu.T0YE8, Aradu.L5KF2, Aradu.Y6IX7, Aradu.UR3ZE,
Aradu.KL6IG, Aradu.AIM62, Aradu.5T8EP, Aradu.K7BF0, Aradu.LIT98, Aradu.22DGA, Aradu.DET4U, Aradu.S5YG8, Aradu.A0LLL, Aradu.R3V87, Aradu.6U3D0, Aradu.I7KNY, Aradu.D38KW, Aradu.Z3AAT, Aradu.VGM0B, Aradu.2JS93, Aradu.A1MN7, Aradu.FX2II, Aradu.JT86D, Aradu.C838Z, Aradu.UDE9J, Aradu.SI6KD, Aradu.AMA0U, Aradu.JEC4J, Aradu.E054S,
Aradu.NT2T0, Aradu.QAZ4U, Aradu.DI897, Aradu.ZVM3C, Aradu.855MN, Aradu.Q2JFR, Aradu.RB14Z, Aradu.RE1BV, Aradu.UJJ9I, Aradu.6YK37, Aradu.11MBK, Aradu.FKX6J, Aradu.AR9AM, Aradu.HH10J, Aradu.3HK8U, Aradu.3QC1F, Aradu.G4HIE, Aradu.SP6QR, Aradu.E4QK5, Aradu.J11XP, Aradu.286YF, Aradu.NQ3D2, Aradu.1F4NN, Aradu.98L07, Aradu.MN06G,
Aradu.JW5TE, Aradu.U8ALB, Aradu.I664D, Aradu.IJY76, Aradu.RZ9Z0, Aradu.DJ62L, Aradu.FXQ56, Aradu.IP5ZV, Aradu.VIH8G, Aradu.4CR9A, Aradu.M2IMN, Aradu.CE1XI, Aradu.IR00B, Aradu.5U94L, Aradu.A90PK, Aradu.VUN5T, Aradu.Y2YI2, Aradu.3MD78, Aradu.DZC43, Aradu.NZP2S, Aradu.64HDX, Aradu.GQD5X, Aradu.W7CFY, Aradu.MCI5M, Aradu.AA7LT,
Aradu.WNJ5D, Aradu.14X1M, Aradu.B6TYJ, Aradu.0AW7C, Aradu.P97BC, Aradu.VCF9B, Aradu.T0LS0, Aradu.LW5ZU, Aradu.B74ZD, Aradu.G4M3I, Aradu.S69YP, Aradu.VX49E, Aradu.RDI6I, Aradu.I4XFR, Aradu.E6GI1, Aradu.0SV2V, Aradu.DRD8L, Aradu.EPY09, Aradu.PZ509, Aradu.RU1MG, Aradu.B2Y79, Aradu.72KXP, Aradu.DH7CT, Aradu.TJ219, Aradu.0M8VI,
Aradu.10YCG, Aradu.VIF7D, Aradu.JVP4N, Aradu.Q8EHG, Aradu.I82D5, Aradu.RVF1V, Aradu.66WBT, Aradu.LG8GZ, Aradu.6G88G, Aradu.0S9RM, Aradu.S6KM6, Aradu.J6I78, Aradu.R9RNU, Aradu.TM3QH, Aradu.LB7SQ, Aradu.XN7MJ, Aradu.J2BH0, Aradu.B99AB, Aradu.RE718, Aradu.577TS, Aradu.52L7X, Aradu.ZTH2M, Aradu.IZ4C6, Aradu.M8A70, Aradu.EE3PD,
Aradu.6U7NW, Aradu.33RPR, Aradu.UWU2J, Aradu.GJZ3I, Aradu.G4DCM, Aradu.W4R41, Aradu.6E81Q, Aradu.BCZ93, Aradu.F0ATM, Aradu.71H9Q, Aradu.274JC, Aradu.TXB5J, Aradu.G5RN0, Aradu.V3F8H, Aradu.SG5CY, Aradu.H9EK2, Aradu.G6G7R, Aradu.810UH, Aradu.Q360E, Aradu.2I26G, Aradu.I5BGE, Aradu.Y3B68, Aradu.CZN2E, Aradu.QS77F, Aradu.R15F1,
Aradu.BM2UV, Aradu.XSV74, Aradu.G9MM5, Aradu.5FE4Y, Aradu.E6JAQ, Aradu.8BA60, Aradu.GJ5P4, Aradu.GB5V5, Aradu.X5CIT, Aradu.SH7EL, Aradu.P432A, Aradu.HU6GA, Aradu.2F2TZ, Aradu.D1N5P, Aradu.IG775, Aradu.CD8CJ, Aradu.J1T4C, Aradu.6L1EN, Aradu.VN9B9, Aradu.ISW95, Aradu.TEL0Q, Aradu.I3UUC, Aradu.1P8MD, Aradu.Q5996, Aradu.YN8EI,
Aradu.LQN4T, Aradu.V9RN1, Aradu.0FH7H, Aradu.Z9I5U, Aradu.6X5UZ, Aradu.S8Y3J, Aradu.29M8Y, Aradu.X9KA6, Aradu.L2Z5D, Aradu.FIX5U, Aradu.X3BQD, Aradu.IFI3Q, Aradu.4LR6B, Aradu.8V2NY, Aradu.MT1JG, Aradu.37JVZ, Aradu.WU1IB, Aradu.X9U68, Aradu.WJ6WY, Aradu.1S2RL, Aradu.XQ725
